One subsystem of ecModel_batch_curated (Yeast-Species-GEMs, ec_Lachancea_fermentati_GEM), a genome-scale metabolic model of Lachancea fermentati: 18 reactions and 3 genes.

1. choline phosphate cytididyltransferase, EC 2.7.7.15
   choline phosphate + CTP + H+ → CDP-choline + diphosphate  (cytoplasm)
   Genes: A0A1G4M746_LACFM

2. phosphoethanolamine cytidyltransferase, EC 2.7.7.14
   CTP + H+ + O-phosphoethanolamine → CDP-ethanolamine + diphosphate  (cytoplasm)
   Genes: A0A1G4MB04_LACFM

3. ethanolaminephosphotransferase (1-16:0, 2-16:1), ER membrane, EC 2.7.8.1, 2.7.8.2
   diglyceride (1-16:0, 2-16:1) + CDP-ethanolamine → H+ + CMP + phosphatidylethanolamine (1-16:0, 2-16:1)  (endoplasmic reticulum membrane)
   Genes: A0A1G4MF80_LACFM

4. ethanolaminephosphotransferase (1-16:1, 2-16:1), ER membrane, EC 2.7.8.1, 2.7.8.2
   diglyceride (1-16:1, 2-16:1) + CDP-ethanolamine → H+ + CMP + phosphatidylethanolamine (1-16:1, 2-16:1)  (endoplasmic reticulum membrane)
   Genes: A0A1G4MF80_LACFM

5. ethanolaminephosphotransferase (1-18:0, 2-16:1), ER membrane, EC 2.7.8.1, 2.7.8.2
   diglyceride (1-18:0, 2-16:1) + CDP-ethanolamine → H+ + CMP + phosphatidylethanolamine (1-18:0, 2-16:1)  (endoplasmic reticulum membrane)
   Genes: A0A1G4MF80_LACFM

6. ethanolaminephosphotransferase (1-18:1, 2-16:1), ER membrane, EC 2.7.8.1, 2.7.8.2
   diglyceride (1-18:1, 2-16:1) + CDP-ethanolamine → H+ + CMP + phosphatidylethanolamine (1-18:1, 2-16:1)  (endoplasmic reticulum membrane)
   Genes: A0A1G4MF80_LACFM

7. ethanolaminephosphotransferase (1-16:0, 2-18:1), ER membrane, EC 2.7.8.1, 2.7.8.2
   diglyceride (1-16:0, 2-18:1) + CDP-ethanolamine → H+ + CMP + phosphatidylethanolamine (1-16:0, 2-18:1)  (endoplasmic reticulum membrane)
   Genes: A0A1G4MF80_LACFM

8. ethanolaminephosphotransferase (1-16:1, 2-18:1), ER membrane, EC 2.7.8.1, 2.7.8.2
   diglyceride (1-16:1, 2-18:1) + CDP-ethanolamine → H+ + CMP + phosphatidylethanolamine (1-16:1, 2-18:1)  (endoplasmic reticulum membrane)
   Genes: A0A1G4MF80_LACFM

9. ethanolaminephosphotransferase (1-18:0, 2-18:1), ER membrane, EC 2.7.8.1, 2.7.8.2
   diglyceride (1-18:0, 2-18:1) + CDP-ethanolamine → H+ + CMP + phosphatidylethanolamine (1-18:0, 2-18:1)  (endoplasmic reticulum membrane)
   Genes: A0A1G4MF80_LACFM

10. ethanolaminephosphotransferase (1-18:1, 2-18:1), ER membrane, EC 2.7.8.1, 2.7.8.2
   diglyceride (1-18:1, 2-18:1) + CDP-ethanolamine → H+ + CMP + phosphatidylethanolamine (1-18:1, 2-18:1)  (endoplasmic reticulum membrane)
   Genes: A0A1G4MF80_LACFM

11. cholinephosphotransferase (1-16:0, 2-16:1), ER membrane, EC 2.7.8.1, 2.7.8.2
   diglyceride (1-16:0, 2-16:1) + CDP-choline → H+ + CMP + phosphatidylcholine (1-16:0, 2-16:1)  (endoplasmic reticulum membrane)
   Genes: A0A1G4MF80_LACFM

12. cholinephosphotransferase (1-16:1, 2-16:1), ER membrane, EC 2.7.8.1, 2.7.8.2
   diglyceride (1-16:1, 2-16:1) + CDP-choline → H+ + CMP + phosphatidylcholine (1-16:1, 2-16:1)  (endoplasmic reticulum membrane)
   Genes: A0A1G4MF80_LACFM

13. cholinephosphotransferase (1-18:0, 2-16:1), ER membrane, EC 2.7.8.1, 2.7.8.2
   diglyceride (1-18:0, 2-16:1) + CDP-choline → H+ + CMP + phosphatidylcholine (1-18:0, 2-16:1)  (endoplasmic reticulum membrane)
   Genes: A0A1G4MF80_LACFM

14. cholinephosphotransferase (1-18:1, 2-16:1), ER membrane, EC 2.7.8.1, 2.7.8.2
   diglyceride (1-18:1, 2-16:1) + CDP-choline → H+ + CMP + phosphatidylcholine (1-18:1, 2-16:1)  (endoplasmic reticulum membrane)
   Genes: A0A1G4MF80_LACFM

15. cholinephosphotransferase (1-16:0, 2-18:1), ER membrane, EC 2.7.8.1, 2.7.8.2
   diglyceride (1-16:0, 2-18:1) + CDP-choline → H+ + CMP + phosphatidylcholine (1-16:0, 2-18:1)  (endoplasmic reticulum membrane)
   Genes: A0A1G4MF80_LACFM

16. cholinephosphotransferase (1-16:1, 2-18:1), ER membrane, EC 2.7.8.1, 2.7.8.2
   diglyceride (1-16:1, 2-18:1) + CDP-choline → H+ + CMP + phosphatidylcholine (1-16:1, 2-18:1)  (endoplasmic reticulum membrane)
   Genes: A0A1G4MF80_LACFM

17. cholinephosphotransferase (1-18:0, 2-18:1), ER membrane, EC 2.7.8.1, 2.7.8.2
   diglyceride (1-18:0, 2-18:1) + CDP-choline → H+ + CMP + phosphatidylcholine (1-18:0, 2-18:1)  (endoplasmic reticulum membrane)
   Genes: A0A1G4MF80_LACFM

18. cholinephosphotransferase (1-18:1, 2-18:1), ER membrane, EC 2.7.8.1, 2.7.8.2
   diglyceride (1-18:1, 2-18:1) + CDP-choline → H+ + CMP + phosphatidylcholine (1-18:1, 2-18:1)  (endoplasmic reticulum membrane)
   Genes: A0A1G4MF80_LACFM

Genes: A0A1G4M746_LACFM, A0A1G4MB04_LACFM, A0A1G4MF80_LACFM

Subsystem: Phosphonate and phosphinate metabolism